Alanine and Aspartate Metabolism in Caldithrix abyssi DSM 13497 LF13
Subsystem of EMBL GEMs Caldithrix abyssi DSM 13497 LF13, a genome-scale metabolic model of Caldithrix abyssi DSM 13497 LF13. It holds 9 reactions and 14 genes.
The model file names no subsystems; reactions are grouped by the subsystem or pathway that their identifiers have in BiGG, VMH, KEGG or MetaCyc, so a group may be only a fragment of its pathway.

1. Alanine racemase, EC 5.1.1.1
   L-Alanine <-> D-Alanine  (cytosol)
   Genes: WP_006928758.1 or WP_006929853.1

2. L-alanine transaminase, EC 2.6.1.2
   2-Oxoglutarate + L-Alanine <-> L-Glutamate + Pyruvate  (cytosol)
   Genes: WP_006927477.1

3. Aspartate transaminase, EC 2.6.1.1
   2-Oxoglutarate + L-Aspartate <-> L-Glutamate + Oxaloacetate  (cytosol)
   Genes: WP_006927058.1 or WP_006927477.1 or WP_006927506.1 or WP_006930795.1

4. Aspartate semialdehyde dehydrogenase  irreversible, EC 1.2.1.11
   4-Phospho-L-aspartate + H+ + NADPH -> L-Aspartate 4-semialdehyde + NADP+ + Phosphate  (cytosol)
   Genes: WP_006929804.1

5. L-asparaginase, EC 3.5.1.38
   L-Asparagine + H2O -> L-Aspartate + Ammonium  (periplasm)
   Genes: WP_006926628.1

6. L-asparaginase, EC 3.5.1.38
   L-Asparagine + H2O -> L-Aspartate + Ammonium  (cytosol)
   Genes: WP_006926628.1 or WP_006930593.1

7. Asparagine synthase (glutamine-hydrolysing), EC 6.3.5.4
   L-Aspartate + ATP + L-Glutamine + H2O -> AMP + L-Asparagine + L-Glutamate + H+ + Diphosphate  (cytosol)
   Genes: WP_006927140.1 or WP_006930103.1

8. L-aspartate oxidase, EC 1.4.3.2
   L-Aspartate + H2O + O2 -> Hydrogen peroxide + Ammonium + Oxaloacetate  (cytosol)
   Genes: WP_006930590.1

9. L-aspartase, EC 4.3.1.1
   L-Aspartate -> Fumarate + Ammonium  (cytosol)
   Genes: WP_006928125.1 or WP_006930170.1

Genes: WP_006928758.1, WP_006929853.1, WP_006927477.1, WP_006929804.1, WP_006926628.1, WP_006930593.1, WP_006927140.1, WP_006930103.1, WP_006930590.1, WP_006928125.1, WP_006930170.1, WP_006927058.1, WP_006927506.1, WP_006930795.1